Carnitine metabolism in Rhodobium orientis

Class: Amine and polyamine metabolism. Proteins placed by automatic annotation (unreviewed entries).

Member: carnitine 3-dehydrogenase (EC 1.1.1.108). Genes: CH339_09115 (A0A327JMQ2)
  carnitine + NAD(+) = 3-dehydrocarnitine + NADH + H(+) [RHEA:19265]
